Biotin metabolism - Schinkia acidoalkalinis CFF1
KEGG pathway sacl00780
Organism: Schinkia acidoalkalinis CFF1
The steps and any description are KEGG's general ones. This genome's genes are matched to them by orthology.
Only part of this genome's gene assignments is listed here.
Class: Metabolism > Metabolism of cofactors and vitamins

[Reactions]
  Malonyl-[acp] methyl ester => 3-Ketoglutaryl-[acp] methyl ester. Malonyl-[acp] methyl ester + Malonyl-[acyl-carrier protein] <=> 3-Ketoglutaryl-[acp] methyl ester + CO2 + Acyl-carrier protein (R10115, EC 2.3.1.179). Catalysed by 3-oxoacyl-[acyl-carrier-protein] synthase II: fabF (ACNQFZ_05355).
  Glutaryl-[acp] methyl ester => 3-Ketopimeloyl-[acp] methyl ester. Glutaryl-[acp] methyl ester + Malonyl-[acyl-carrier protein] <=> 3-Ketopimeloyl-[acp] methyl ester + CO2 + Acyl-carrier protein (R10119, EC 2.3.1.179). Catalysed by 3-oxoacyl-[acyl-carrier-protein] synthase II: fabF.
